Organism: Lasius niger. Proteins placed by automatic annotation (unreviewed entries).

Other members. Genes: RF55_3830 (A0A0J7NU39)

Pathway: fatty acid metabolism (lipid metabolism) in Lasius niger.
